Redox homeostasis > thiol-based redox regulation > peroxiredoxin activities > 1-Cys peroxiredoxin (1-CysPrx)
Aegilops tauschii, MapMan bin assignment (PLAZA 5.0)

Identifier: 10.4.2.3
Parent bin: Redox homeostasis > thiol-based redox regulation > peroxiredoxin activities

Genes assigned to this bin (1):
- AET2Gv20307400
